CRISPR-Cas system in Anaerocolumna cellulosilytica SN021

Genome GCF_014218335.1 (Clostridia); 11 of 46 orthologous groups present.

- Cas3, CRISPR-Cas type I system-associated endonuclease/helicase Cas3 (COG1203): acsn021_RS09575 (WP_184091063.1, 810 aa), acsn021_RS14530 (WP_184094113.1, 770 aa)
- Cas2, CRISPR/Cas system-associated endoribonuclease Cas2 (COG1343): acsn021_RS09605 (WP_184091053.1, 96 aa), acsn021_RS14515 (WP_184094270.1, 92 aa)
- Cas4, CRISPR/Cas system-associated exonuclease Cas4, RecB family (COG1468): acsn021_RS09595 (WP_184091483.1, 222 aa), acsn021_RS14525 (WP_184094110.1, 162 aa)
- Cas1, CRISPR-Cas system-associated integrase Cas1 (COG1518): acsn021_RS09600 (WP_184091055.1, 343 aa), acsn021_RS14520 (WP_184094107.1, 330 aa)
- Cas6, CRISPR/Cas system endoribonuclease Cas6, RAMP superfamily (COG1583): acsn021_RS14550 (WP_184094124.1, 244 aa)
- Cas5, CRISPR/Cas system-associated protein Cas5, RAMP superfamily (COG1688): acsn021_RS14535 (WP_184094116.1, 259 aa)
- Cas7, CRISPR-Cas system type I effector complex subunit Cas7,  RAMP superfamily (COG1857): acsn021_RS14540 (WP_184094119.1, 293 aa)
- Csa3, CRISPR-associated protein Csa3, CARF domain (COG3415): acsn021_RS02925 (WP_243168000.1, 465 aa), acsn021_RS13350 (WP_243182295.1, 465 aa)
- Cas7, CRISPR-Cas system type I effector complex subunit Cas7,  RAMP superfamily (COG3649): acsn021_RS09590 (WP_184091057.1, 288 aa)
- Cas8b2, CRISPR-Cas system type I-B effector complex large subunit Cas8b2 (COG5939): acsn021_RS14545 (WP_184094121.1, 571 aa)
- Cas8c, CRISPR-Cas system type I-C effector complex large subunit Cas8c (COG5941): acsn021_RS09585 (WP_184091059.1, 632 aa)
Not found in this genome: Csm5 (COG1332), Cmr4 (COG1336), Csm3 (COG1337), Cas10 (COG1353), Cmr1 (COG1367), Csm2 (COG1421), Csx1 (COG1517), Csm4 (COG1567), Cmr6 (COG1604), Cmr3 (COG1769), Cas3 (COG2254), Cmr5 (COG3337), Cas9 (COG3513), Csm6 (COG4006), Cas4 (COG4343), Cas6a (COG5551), Cas10d (COG5930), Cas12a (COG5931), Cas3f (COG5932), Cas5f (COG5933), Cas6e (COG5934), Cas6f (COG5935), Cas7f (COG5936), Cas8a4 (COG5937), Cas8b1 (COG5938), Cas8b3 (COG5940), Cas8e (COG5942), Cas8f (COG5943), Cas8g1 (COG5944), Csb1gr7 (COG5945), Csb5gr5 (COG5946), Csc1gr5 (COG5947), Csc2gr7 (COG5948), Cse2gr11 (COG5949), Csx10gr5 (COG5950)
